Aromatic Compounds Degradation, B Ketoadipate pathway in Chryseobacterium caeni DSM 17710
Subsystem of EMBL GEMs Chryseobacterium caeni DSM 17710, a genome-scale metabolic model of Chryseobacterium caeni DSM 17710. It holds 4 reactions.
The model file names no subsystems; reactions are grouped by the subsystem or pathway that their identifiers have in BiGG, VMH, KEGG or MetaCyc, so a group may be only a fragment of its pathway.

1. 4 hydroxybenzoate NADPHoxygen oxidoreductase  3 hydroxylating (4HBHYOX), EC 1.14.13.33
   4-Hydroxybenzoate + H+ + NADPH + O2 => H2O + NADP+ + 3,4-Dihydroxybenzoate  (cytosol)

2. Protocatechuate 3 4 dioxygenase (PCADYOX), EC 1.13.11.3
   O2 + 3,4-Dihydroxybenzoate => 2 H+ + Cis,cis-Butadiene-1,2,4-tricarboxylate  (cytosol)

3. MUCCY kt (MUCCY_kt), EC 5.5.1.2
   H+ + Cis,cis-Butadiene-1,2,4-tricarboxylate => 4-Carboxymuconolactone  (cytosol)

4. 3-oxoadipate enol-lactone hydrolase (OXOAEL), EC 3.1.1.24
   H2O + 5-Oxo-4,5-dihydrofuran-2-acetate => H+ + 3-Oxoadipate  (cytosol)